Organism: Smithornis capensis. Proteins placed by automatic annotation (unreviewed entries).

Sub-pathway: GMP from XMP (L-Gln route)
Step 1 of 1: GMP synthase (glutamine-hydrolyzing) (EC 6.3.5.2). Genes: Gmps (SMICAP_R03067, A0A7K8QD36)
  XMP + L-glutamine + ATP + H2O = GMP + L-glutamate + AMP + diphosphate + 2 H(+) [RHEA:11680]

Pathway: GMP biosynthesis (purine metabolism) in Smithornis capensis.
